Polypeptide chain elongation in Trichuris trichiura

Class: Protein biosynthesis. Proteins placed by automatic annotation (unreviewed entries).

Other members. Genes: TTRE_0000296501 (A0A077Z7P3), TTRE_0000762601 (A0A077ZHL8)
